Thiamine metabolism - Corynebacterium qintianiae
KEGG pathway cqn00730
Organism: Corynebacterium qintianiae (Prokaryotes > Bacteria > Actinomycetota > Corynebacterium)
Genes are placed on KEGG's reference pathway by orthology. The organism may not use every step.
Class: Metabolism > Metabolism of cofactors and vitamins

Thiamine biosynthesis, prokaryotes, AIR (+ DXP/glycine) => TMP/TPP (module M00895, partly present)
Step 1: Sulfur-carrier protein => Adenylyl-[sulfur-carrier protein]. Reaction R07459. No gene is listed for this step.
Step 2: Adenylyl-[sulfur-carrier protein] => Thiocarboxy-[sulfur-carrier protein]. Reaction R07461. No gene is listed for this step.
Step 3: New starting compound: Glycine => Iminoglycine. Glycine + Oxygen <=> Iminoglycine + Hydrogen peroxide (R07463, EC 1.4.3.19). Catalysed by glycine oxidase: thiO (G7Y29_02775).
Step 4: 1-Deoxy-D-xylulose 5-phosphate + Iminoglycine + Thiocarboxy-[sulfur-carrier protein] => 2-[(2R,5Z)-2-Carboxy-4-methylthiazol-5(2H)-ylidene]ethyl phosphate. 1-Deoxy-D-xylulose 5-phosphate + Iminoglycine + Thiocarboxy-[sulfur-carrier protein] <=> 2-[(2R,5Z)-2-Carboxy-4-methylthiazol-5(2H)-ylidene]ethyl phosphate + Sulfur-carrier protein + 2 H2O (R10247, EC 2.8.1.10). Catalysed by thiazole synthase: G7Y29_02765.
Step 5: 2-[(2R,5Z)-2-Carboxy-4-methylthiazol-5(2H)-ylidene]ethyl phosphate => 2-(2-Carboxy-4-methylthiazol-5-yl)ethyl phosphate. Reaction R09977. No gene is listed for this step.
Step 6: New starting compound: Aminoimidazole ribotide => 4-Amino-2-methyl-5-(phosphooxymethyl)pyrimidine. Aminoimidazole ribotide + S-Adenosyl-L-methionine <=> 4-Amino-2-methyl-5-(phosphooxymethyl)pyrimidine + 5'-Deoxyadenosine + L-Methionine + Formate + CO (R03472, EC 4.1.99.17). Catalysed by phosphomethylpyrimidine synthase: thiC (G7Y29_02800).
Step 7: 4-Amino-2-methyl-5-(phosphooxymethyl)pyrimidine => 4-Amino-5-hydroxymethyl-2-methylpyrimidine diphosphate. ATP + 4-Amino-2-methyl-5-(phosphooxymethyl)pyrimidine <=> ADP + 4-Amino-5-hydroxymethyl-2-methylpyrimidine diphosphate (R04509, EC 2.7.4.7). Catalysed by hydroxymethylpyrimidine kinase / phosphomethylpyrimidine kinase / thiamine-phosphate diphosphorylase: G7Y29_01630.
Step 8: 4-Amino-5-hydroxymethyl-2-methylpyrimidine diphosphate + 2-(2-Carboxy-4-methylthiazol-5-yl)ethyl phosphate => Thiamin monophosphate. 4-Amino-5-hydroxymethyl-2-methylpyrimidine diphosphate + 2-(2-Carboxy-4-methylthiazol-5-yl)ethyl phosphate <=> Thiamin monophosphate + Diphosphate + CO2 (R10712, EC 2.5.1.3). Catalysed by thiamine-phosphate pyrophosphorylase: G7Y29_02790; hydroxymethylpyrimidine kinase / phosphomethylpyrimidine kinase / thiamine-phosphate diphosphorylase: G7Y29_01630.
Step 9: Thiamin monophosphate => Thiamin diphosphate. ATP + Thiamin monophosphate <=> ADP + Thiamin diphosphate (R00617, EC 2.7.4.16). Catalysed by thiamine-monophosphate kinase: G7Y29_04855.

Thiamine salvage pathway, HMP/HET => TMP (module M00899, partly present)
Step 1: 5-(2-Hydroxyethyl)-4-methylthiazole => 4-Methyl-5-(2-phosphooxyethyl)thiazole. Reaction R04448. No gene is listed for this step.
Step 2: New starting compound: 4-Amino-5-hydroxymethyl-2-methylpyrimidine => 4-Amino-2-methyl-5-(phosphooxymethyl)pyrimidine. ATP + 4-Amino-5-hydroxymethyl-2-methylpyrimidine <=> ADP + 4-Amino-2-methyl-5-(phosphooxymethyl)pyrimidine (R03471, EC 2.7.1.49). Catalysed by hydroxymethylpyrimidine kinase / phosphomethylpyrimidine kinase / thiamine-phosphate diphosphorylase: G7Y29_01630.
Step 3: 4-Amino-2-methyl-5-(phosphooxymethyl)pyrimidine => 4-Amino-5-hydroxymethyl-2-methylpyrimidine diphosphate. Reaction R04509 (G7Y29_01630), as in step 7 of module M00895.
Step 4: 4-Amino-5-hydroxymethyl-2-methylpyrimidine diphosphate + 4-Methyl-5-(2-phosphooxyethyl)thiazole => Thiamin monophosphate. 4-Amino-5-hydroxymethyl-2-methylpyrimidine diphosphate + 4-Methyl-5-(2-phosphooxyethyl)thiazole <=> Diphosphate + Thiamin monophosphate (R03223, EC 2.5.1.3). Catalysed by thiamine-phosphate pyrophosphorylase: G7Y29_02790; hydroxymethylpyrimidine kinase / phosphomethylpyrimidine kinase / thiamine-phosphate diphosphorylase: G7Y29_01630.

Further reactions
Thiamin monophosphate => Thiamine. Thiamin monophosphate + H2O <=> Thiamine + Orthophosphate (R02135, EC 3.1.3.100). Catalysed by ribosome biogenesis GTPase / thiamine phosphate phosphatase: rsgA (G7Y29_02570).
Thiamin diphosphate => Thiamin monophosphate. Thiamin diphosphate + H2O <=> Thiamin monophosphate + Orthophosphate (R00615, EC 3.6.1.-). Catalysed by ribosome biogenesis GTPase / thiamine phosphate phosphatase: rsgA.
Thiamin diphosphate => Thiamin triphosphate. Thiamin diphosphate + ADP <=> Thiamin triphosphate + AMP (R11319, EC 2.7.4.3). Catalysed by adenylate kinase: G7Y29_01725.
D-Glyceraldehyde 3-phosphate + Pyruvate => 1-Deoxy-D-xylulose 5-phosphate. Pyruvate + D-Glyceraldehyde 3-phosphate <=> 1-Deoxy-D-xylulose 5-phosphate + CO2 (R05636, EC 2.2.1.7). Catalysed by 1-deoxy-D-xylulose-5-phosphate synthase: G7Y29_06195.
[Enzyme]-cysteine + L-Cysteine => [Enzyme]-S-sulfanylcysteine. [Enzyme]-cysteine + L-Cysteine <=> [Enzyme]-S-sulfanylcysteine + L-Alanine (R07460, EC 2.8.1.7). Catalysed by cysteine desulfurase: G7Y29_04410.
